EMBL GEMs Candidimonas bauzanensis CGMCC 1 10190: genome-scale metabolic model of Candidimonas bauzanensis CGMCC 1 10190
Built automatically with CarveMe from the RefSeq genome (Machado et al. 2018, PMID 30192979).

The model has 1790 reactions, 1275 metabolites and 1085 genes. Metabolites by compartment: cytosol 911, periplasm 208, extracellular space 156.
The model file names no subsystems; reactions are grouped by the subsystem or pathway that their identifiers have in BiGG, VMH, KEGG or MetaCyc, so a group may be only a fragment of its pathway.

Subsystems (reactions, genes):
- Exchange and demand reactions: 158, 0
- Cofactor and Prosthetic Group Biosynthesis: 142, 131
- Glycerophospholipid metabolism: 136, 20
- Transport, Inner Membrane: 134, 113
- Alternate Carbon Metabolism: 103, 113
- Cell Envelope Biosynthesis: 99, 38
- Nucleotide Salvage Pathway: 88, 61
- Transport, Outer Membrane Porin: 77, 2
- Transport: 67, 99
- Membrane Lipid Metabolism: 54, 41
- Inorganic Ion Transport and Metabolism: 38, 34
- Lipopolysaccharide Biosynthesis / Recycling: 35, 29
- Arginine and proline metabolism: 34, 39
- Transport, Outer Membrane: 30, 8
- Murein Recycling: 30, 24
- PHAs Metabolism: 24, 2
- Transport, extracellular: 24, 15
- Purine and Pyrimidine Biosynthesis: 22, 21
- Methionine Metabolism: 21, 21
- Oxidative Phosphorylation: 20, 31
- Glycolysis / Gluconeogenesis: 19, 29
- Reactions with no subsystem: 19, 16
- Tyrosine, Tryptophan, and Phenylalanine Metabolism: 19, 29
- Valine, leucine, and isoleucine metabolism: 18, 26
- Lysine metabolism: 17, 11
- Folate Metabolism: 14, 14
- Aromatic Compound degradation: 13, 12
- Threonine and Lysine Metabolism: 13, 19
- Pentose phosphate pathway: 13, 15
- Cysteine Metabolism: 12, 17
- Murein Biosynthesis: 12, 8
- Pyruvate metabolism: 11, 16
- Histidine metabolism: 11, 16
- Amino acids and related molecules: 11, 6
- Citric Acid Cycle: 10, 19
- Alanine and Aspartate Metabolism: 10, 15
- Glycine and Serine Metabolism: 10, 15
- Membrane Metabolism: 10, 2
- 4 hydroxyphenylacetate catabolism: 8, 7
- Valine, leucine and isoleucine degradation: 7, 9
- Central Metabolism: 7, 9
- Anaplerotic Reactions: 7, 7
- Tyrosine metabolism: 6, 8
- Lipids: 6, 4
- Vitamins and Cofactor Biosynthesis: 6, 4
- Carbohydrates and related molecules: 6, 4
- Methylglyoxal Metabolism: 6, 12
- Energy Metabolism: 6, 4
- Glutamate metabolism: 6, 6
- Aromatic Compounds Degradation, B Ketoadipate pathway: 5, 6
- Butanoate metabolism: 4, 5
- Aromatic Compounds Degradation, Toluene Pathway: 4, 4
- Amino Acid Metabolism: 4, 5
- Fatty Acid Metabolism: 4, 0
- Phosphate and sulfur: 4, 2
- Glycine, serine, alanine, and threonine metabolism: 4, 4
- Nitrogen metabolism: 4, 4
- Glycolysis: 3, 4
- Fatty Acid Degradation: 3, 6
- Lysine biosynthesis: 3, 2
- Glycerolipid metabolism: 3, 6
- Sulfur metabolism: 3, 3
- Other Amino Acid Metabolism: 3, 7
- Membrane bioenergetics: 3, 2
- Fatty acid activation: 3, 4
- Putative Transporters: 3, 1
- Glyoxylate and dicarboxylate metabolism: 3, 8
- Glyoxylate Metabolism: 3, 4
- Propanoate metabolism: 2, 3
- Nucleotides and nucleic acids: 2, 0
- Purine synthesis: 2, 1
- TCA cycle: 2, 3
- Alternate Carbon and Nitrogen source, Amines and Polyamines Metabolism: 2, 4
- Transport, ABC system: 2, 5
- cyanophycin metabolism: 2, 1
- Folate biosynthesis: 2, 2
- Riboflavin metabolism: 2, 3
- Fructose and mannose metabolism: 2, 2
- Glutathione metabolism: 2, 3
- Sugar Metabolism: 2, 1
- Biomass and maintenance functions: 2, 4
- Gluconeogenesis: 2, 4
- Respiration: 2, 2
- Pentose and glucuronate interconversions: 2, 2
- Benzoate degradation: 1, 2
- Urea cycle and metabolism of amino groups: 1, 2
- Aminosugars metabolism: 1, 0
- Carbohydrate Metabolism: 1, 0
- Thiamine metabolism: 1, 0
- Purine metabolism (De novo): 1, 2
- IMP Biosynthesis: 1, 2
- Stickland Reaction: 1, 1
- Redox Metabolism: 1, 2
- Glycine, serine and threonine metabolism: 1, 5
- Cellulose Metabolism: 1, 1
- Other function: 1, 1
- Pyrimidine metabolism: 1, 1
- Secondary transporters: 1, 0
- Purine metabolism: 1, 0
- Phenylacetyl-CoA pathway: 1, 3
- Fatty acid synthesis: 1, 0
- Methane metabolism: 1, 8
- Photosynthesis: 1, 0
- Galactose metabolism: 1, 0
- Calvin cycle/Pentose phosphate pathway: 1, 1
- Terpenoid backbone biosynthesis: 1, 2
- Citrate cycle (TCA cycle): 1, 1
- Channel-type facilitator: 1, 4
- Nucleotide Metabolism: 1, 1
- Polyprenyl Metabolism: 1, 1
- 1 2 Propanediol Catabolism: 1, 1
- Inositol Metabolism: 1, 1
- NAD Metabolism: 1, 1
- Other: 1, 0
- Phenylalanine metabolism: 1, 5
- Vitamin B6 metabolism: 1, 2
- Pyridoxine Metabolism: 1, 1
- Nucleotides: 1, 2
- Glycogen and sucrose metabolism: 1, 1
- Alanine, aspartate and glutamate metabolism: 1, 1
- Oxidoreduction of electron transfer metabolites: 1, 1
- SUCC transport: 1, 1
- Lipopolysaccharide biosynthesis: 1, 0
- Cofactor and Prosthetic Group Metabolism: 1, 4
- ATP-driven transport: 1, 10
- Tryptophan metabolism: 1, 6
- UREA CYCLE: 1, 3

Biomass reaction Biomass reaction: 0.000215957 10-Formyltetrahydrofolate + 0.497466 L-Alanine + 0.000215957 S-Adenosyl-L-methionine + 0.286451 L-Arginine + 0.233442 L-Asparagine + 0.233442 L-Aspartate + 52.4155 ATP + 0.00504062 Calcium + 0.00504062 Chloride + 0.000557809 Coenzyme A + 9.68419e-05 Co2+ + 0.129292 CTP + 0.000686609 Cu2+ + 0.0886878 L-Cysteine + 0.0253397 DATP + 0.0261638 DCTP + 0.0261638 DGTP + 0.0253397 DTTP + 0.000215957 Flavin adenine dinucleotide oxidized + 0.00650293 Fe2+ + 0.00756142 Fe3+ + 0.254849 L-Glutamine + 0.254849 L-Glutamate + 0.59329 Glycine + 0.208303 GTP + 47.0666 H2O + 0.0917461 L-Histidine + 0.281354 L-Isoleucine + 0.189029 Potassium + 0.436303 L-Leucine + 0.332324 L-Lysine + 0.148832 L-Methionine + 0.00840103 Magnesium + 0.000215957 5,10-Methylenetetrahydrofolate + 0.000669178 Mn2+ + 9.68419e-05 Menaquinol 8 + 0.00177318 Nicotinamide adenine dinucleotide + 0.000432883 Nicotinamide adenine dinucleotide phosphate + 0.179414 L-Phenylalanine + 0.214074 L-Proline + 0.000215957 Pyridoxal 5'-phosphate + 0.000215957 Riboflavin + 0.208977 L-Serine + 0.004201 Sulfate + 0.000215957 5,6,7,8-Tetrahydrofolate + 0.000215957 Thiamine diphosphate + 0.245675 L-Threonine + 0.0550478 L-Tryptophan + 0.133541 L-Tyrosine + 0.0968419 Undecaprenyl-diphospho-N-acetylmuramoyl-(N-acetylglucosamine)-L-ala-D-glu-meso-2,6-diaminopimeloyl-D-ala-D-ala + 0.139553 UTP + 0.409798 L-Valine + 0.000330231 Zinc => 52.2462 ADP + 52.2462 H+ + 52.242 Phosphate + 0.749462 Diphosphate